Glycine biosynthesis in Modestobacter muralis

Class: Amino-acid biosynthesis. Proteins placed by automatic annotation (unreviewed entries).

Sub-pathway: glycine from L-serine
Step 1 of 1: glycine hydroxymethyltransferase (EC 2.1.2.1). Genes: glyA (GCU67_16280, A0A6P0EVK6), glyA (GCU67_05275, A0A6P0H8C9)
  (6R)-5,10-methylene-5,6,7,8-tetrahydrofolate + glycine + H2O = (6S)-5,6,7,8-tetrahydrofolate + L-serine [RHEA:15481]
